Asparagine biosynthesis III

Organism: Triticum spelta subsp. spelta
Source: Plant Reactome R-TSP-1119354; GO: L-asparagine biosynthetic process (GO:0070981)

Inferred computationally, by protein orthology, from the curated rice pathway; names of forms and residue numbers follow that pathway's proteins.

Parent pathway: Amino acid biosynthesis

Steps (the source gives no order):

(1) Formation of L-Asn catalyzed by asparagine synthase
Inputs: L-Gln + L-Asp + ATP + H2O
Outputs: PPi + L-Glu + L-Asn + AMP
Compartment: cytosol
Catalysed by: Homologues of asparagine synthetase, asparagine synthase (glutamine-hydrolyzing) activity (EC 6.3.5.4)
Where:
  L-Gln = L-glutamine zwitterion
  L-Asp = L-aspartate(1-)
  L-Glu = L-glutamate(1-)
  L-Asn = L-asparagine zwitterion
  Homologues of asparagine synthetase = any of TraesTSP1A01G460900, TraesTSP1D01G470700, TraesTSP1B01G437000, TraesTSP1D01G427300, TraesTSP1B01G485700, TraesTSP1A01G415100
Follows, from another pathway: Aspartate aminotransferase (in Aspartate biosynthesis I)

(2) Aspartate--ammonia ligase
Inputs: L-Asp + NH3 + ATP
Outputs: PPi + L-Asn + AMP
Compartment: cytosol
Catalysed by: Homologues of asparagine synthetase, aspartate-ammonia ligase activity (EC 6.3.1.1)

Members (6): TraesTSP1A01G415100, TraesTSP1A01G460900, TraesTSP1B01G437000, TraesTSP1B01G485700, TraesTSP1D01G427300, TraesTSP1D01G470700